L-methionine biosynthesis via de novo pathway in Nitrincola lacisaponensis

Class: Amino-acid biosynthesis. Proteins placed by automatic annotation (unreviewed entries).

Sub-pathway: L-homoserine from L-aspartate
Step 1 of 3: aspartate kinase (EC 2.7.2.4). Genes: ADINL_1102 (A0A063Y5V8)
  L-aspartate + ATP = 4-phospho-L-aspartate + ADP [RHEA:23776]
Step 2 of 3: aspartate-semialdehyde dehydrogenase (EC 1.2.1.11). Genes: asd (ADINL_3051, A0A063Y1E2)
  L-aspartate 4-semialdehyde + phosphate + NADP(+) = 4-phospho-L-aspartate + NADPH + H(+) [RHEA:24284]
Step 3 of 3: homoserine dehydrogenase (EC 1.1.1.3). Genes: ADINL_0921 (A0A063Y3R5)
  L-homoserine + NAD(+) = L-aspartate 4-semialdehyde + NADH + H(+) [RHEA:15757]

Sub-pathway: O-succinyl-L-homoserine from L-homoserine
Step 1 of 1: homoserine O-succinyltransferase (EC 2.3.1.46). Genes: metXS (ADINL_0724, A0A063Y6S4)
  L-homoserine + succinyl-CoA = O-succinyl-L-homoserine + CoA [RHEA:22008]

Sub-pathway: L-homocysteine from O-succinyl-L-homoserine
Step 1 of 1. Genes: metZ (ADINL_3064, A0A063XYN1)
  O-succinyl-L-homoserine + hydrogen sulfide = L-homocysteine + succinate [RHEA:27826]

Sub-pathway: L-methionine from L-homocysteine (MetE route)
Step 1 of 1: 5-methyltetrahydropteroyltriglutamate--homocysteine S-methyltransferase (EC 2.1.1.14). Genes: metE (ADINL_2258, A0A063Y0A2)
  5-methyltetrahydropteroyltri-L-glutamate + L-homocysteine = tetrahydropteroyltri-L-glutamate + L-methionine [RHEA:21196]

Sub-pathway: L-methionine from L-homocysteine (MetH route)
Step 1 of 1: methionine synthase (EC 2.1.1.13). Genes: ADINL_2549 (A0A063Y2N7)
  (6S)-5-methyl-5,6,7,8-tetrahydrofolate + L-homocysteine = (6S)-5,6,7,8-tetrahydrofolate + L-methionine [RHEA:11172]
